Organism: Herbiconiux flava. Proteins placed by automatic annotation (unreviewed entries).

Sub-pathway: L-histidine from 5-phospho-alpha-D-ribose 1-diphosphate
Step 1 of 9: ATP phosphoribosyltransferase (EC 2.4.2.17). Genes: hisG (BJ984_002614, A0A852SRH3)
  1-(5-phospho-beta-D-ribosyl)-ATP + diphosphate = 5-phospho-alpha-D-ribose 1-diphosphate + ATP [RHEA:18473]
Step 2 of 9: phosphoribosyl-ATP diphosphatase (EC 3.6.1.31). Genes: hisE (BJ984_002615, A0A852SRH1)
  1-(5-phospho-beta-D-ribosyl)-ATP + H2O = 1-(5-phospho-beta-D-ribosyl)-5'-AMP + diphosphate + H(+) [RHEA:22828]
Step 3 of 9: phosphoribosyl-AMP cyclohydrolase (EC 3.5.4.19); phosphoribosyl-ATP diphosphatase (EC 3.6.1.31). Genes: hisI (BJ984_002612, A0A852SRW4)
  1-(5-phospho-beta-D-ribosyl)-5'-AMP + H2O = 1-(5-phospho-beta-D-ribosyl)-5-[(5-phospho-beta-D-ribosylamino)methylideneamino]imidazole-4-carboxamide [RHEA:20049]
  1-(5-phospho-beta-D-ribosyl)-ATP + H2O = 1-(5-phospho-beta-D-ribosyl)-5'-AMP + diphosphate + H(+) [RHEA:22828]
Step 4 of 9: 1-(5-phosphoribosyl)-5-[(5-phosphoribosylamino)methylideneamino]imidazole-4-carboxamide isomerase (EC 5.3.1.16). Genes: hisA (BJ984_002004, A0A852SPW4)
  1-(5-phospho-beta-D-ribosyl)-5-[(5-phospho-beta-D-ribosylamino)methylideneamino]imidazole-4-carboxamide = 5-[(5-phospho-1-deoxy-D-ribulos-1-ylimino)methylamino]-1-(5-phospho-beta-D-ribosyl)imidazole-4-carboxamide [RHEA:15469]
Step 5 of 9: imidazole glycerol-phosphate synthase (EC 4.3.2.10). Genes: hisF (BJ984_002613, A0A852SRR6)
  5-[(5-phospho-1-deoxy-D-ribulos-1-ylimino)methylamino]-1-(5-phospho-beta-D-ribosyl)imidazole-4-carboxamide + L-glutamine = D-erythro-1-(imidazol-4-yl)glycerol 3-phosphate + 5-amino-1-(5-phospho-beta-D-ribosyl)imidazole-4-carboxamide + L-glutamate + H(+) [RHEA:24793]
Step 5 of 9: imidazole glycerol-phosphate synthase (EC 4.3.2.10); glutaminase (EC 3.5.1.2). Genes: hisH (BJ984_002003, A0A852SPX3)
  5-[(5-phospho-1-deoxy-D-ribulos-1-ylimino)methylamino]-1-(5-phospho-beta-D-ribosyl)imidazole-4-carboxamide + L-glutamine = D-erythro-1-(imidazol-4-yl)glycerol 3-phosphate + 5-amino-1-(5-phospho-beta-D-ribosyl)imidazole-4-carboxamide + L-glutamate + H(+) [RHEA:24793]
  L-glutamine + H2O = L-glutamate + NH4(+) [RHEA:15889]
Step 6 of 9: imidazoleglycerol-phosphate dehydratase (EC 4.2.1.19). Genes: hisB (BJ984_002002, A0A852SPY8)
  D-erythro-1-(imidazol-4-yl)glycerol 3-phosphate = 3-(imidazol-4-yl)-2-oxopropyl phosphate + H2O [RHEA:11040]
Step 7 of 9: histidinol-phosphate transaminase (EC 2.6.1.9). Genes: hisC (BJ984_002001, A0A852SPW8)
  L-histidinol phosphate + 2-oxoglutarate = 3-(imidazol-4-yl)-2-oxopropyl phosphate + L-glutamate [RHEA:23744]
Step 9 of 9: histidinol dehydrogenase (EC 1.1.1.23). Genes: hisD (BJ984_002458, A0A852SRH0)
  L-histidinol + 2 NAD(+) + H2O = L-histidine + 2 NADH + 3 H(+) [RHEA:20641]

Pathway: L-histidine biosynthesis (amino-acid biosynthesis) in Herbiconiux flava.
